Lipopolysaccharide biosynthesis - Candidatus Kuenenia stuttgartensis
KEGG pathway kst00540
Organism: Candidatus Kuenenia stuttgartensis (Prokaryotes > Bacteria > Planctomycetota > Kuenenia)
Genes are placed on KEGG's reference pathway by orthology. The organism may not use every step.
Only part of this genome's gene assignments is listed here.
Class: Metabolism > Glycan biosynthesis and metabolism

## KDO2-lipid A biosynthesis, Raetz pathway, LpxL-LpxM type (module M00060, partly present)
1. UDP-N-acetyl-alpha-D-glucosamine => UDP-3-O-(3-hydroxytetradecanoyl)-N-acetylglucosamine. (3R)-3-Hydroxytetradecanoyl-[acyl-carrier protein] + UDP-N-acetyl-alpha-D-glucosamine <=> Acyl-carrier protein + UDP-3-O-(3-hydroxytetradecanoyl)-N-acetylglucosamine (R04567, EC 2.3.1.129). Catalysed by UDP-N-acetylglucosamine acyltransferase: lpxA (KSMBR1_3034).
2. UDP-3-O-(3-hydroxytetradecanoyl)-N-acetylglucosamine => UDP-3-O-(3-hydroxytetradecanoyl)-D-glucosamine. UDP-3-O-(3-hydroxytetradecanoyl)-N-acetylglucosamine + H2O <=> UDP-3-O-(3-hydroxytetradecanoyl)-D-glucosamine + Acetate (R04587, EC 3.5.1.108). Catalysed by UDP-3-O-[3-hydroxymyristoyl] N-acetylglucosamine deacetylase: lpxC (KSMBR1_3033).
3. UDP-3-O-(3-hydroxytetradecanoyl)-D-glucosamine => UDP-2,3-bis(3-hydroxytetradecanoyl)glucosamine. UDP-3-O-(3-hydroxytetradecanoyl)-D-glucosamine + (3R)-3-Hydroxytetradecanoyl-[acyl-carrier protein] <=> UDP-2,3-bis(3-hydroxytetradecanoyl)glucosamine + Acyl-carrier protein (R04550, EC 2.3.1.191). Catalysed by UDP-3-O-[3-hydroxymyristoyl] glucosamine N-acyltransferase: firA (KSMBR1_1179), lpxA (KSMBR1_3836).
4. UDP-2,3-bis(3-hydroxytetradecanoyl)glucosamine => Lipid X. UDP-2,3-bis(3-hydroxytetradecanoyl)glucosamine + H2O <=> UMP + Lipid X (R04549, EC 3.6.1.54). Catalysed by UDP-2,3-diacylglucosamine hydrolase: KSMBR1_3837.
5. UDP-2,3-bis(3-hydroxytetradecanoyl)glucosamine + Lipid X => Lipid A disaccharide. UDP-2,3-bis(3-hydroxytetradecanoyl)glucosamine + Lipid X <=> UDP + Lipid A disaccharide (R04606, EC 2.4.1.182). Catalysed by lipid-A-disaccharide synthase: lpxB (KSMBR1_0338).
6. Lipid A disaccharide => 2,3,2'3'-Tetrakis(3-hydroxytetradecanoyl)-D-glucosaminyl-1,6-beta-D-glucosamine 1,4'-bisphosphate. ATP + Lipid A disaccharide <=> ADP + 2,3,2'3'-Tetrakis(3-hydroxytetradecanoyl)-D-glucosaminyl-1,6-beta-D-glucosamine 1,4'-bisphosphate (R04657, EC 2.7.1.130). Catalysed by tetraacyldisaccharide 4'-kinase: lpxK (KSMBR1_4058).
7. 2,3,2'3'-Tetrakis(3-hydroxytetradecanoyl)-D-glucosaminyl-1,6-beta-D-glucosamine 1,4'-bisphosphate => 3-Deoxy-D-manno-octulosonyl-lipid IV(A). 2,3,2'3'-Tetrakis(3-hydroxytetradecanoyl)-D-glucosaminyl-1,6-beta-D-glucosamine 1,4'-bisphosphate + CMP-3-deoxy-D-manno-octulosonate <=> 3-Deoxy-D-manno-octulosonyl-lipid IV(A) + CMP (R04658, EC 2.4.99.12). Catalysed by 3-deoxy-D-manno-octulosonic-acid transferase: kdtA (KSMBR1_3180).
8. 3-Deoxy-D-manno-octulosonyl-lipid IV(A) => KDO2-lipid IVA. 3-Deoxy-D-manno-octulosonyl-lipid IV(A) + CMP-3-deoxy-D-manno-octulosonate <=> KDO2-lipid IVA + CMP (R05074, EC 2.4.99.13). Catalysed by 3-deoxy-D-manno-octulosonic-acid transferase: kdtA.
9. KDO2-lipid IVA => Lauroyl-KDO2-lipid IV(A). Dodecanoyl-[acyl-carrier protein] + KDO2-lipid IVA <=> Lauroyl-KDO2-lipid IV(A) + Acyl-carrier protein (R05146, EC 2.3.1.241). Catalysed by Kdo2-lipid IVA lauroyltransferase/acyltransferase: htrB_2 (KSMBR1_3213).
10. Lauroyl-KDO2-lipid IV(A) => KDO2-lipid A. Reaction R05075.

## Further reactions
  Octadecanoyl-[acyl-carrier protein] + H. pylori KDO2-lipid IVA <=> Stearoyl-KDO2-lipid IVA + Acyl-carrier protein (R12193, EC 2.3.1.-). Catalysed by Kdo2-lipid IVA lauroyltransferase/acyltransferase: htrB_2.
  3-Deoxy-D-manno-octulosonyl-lipid IV(A) + CMP-3-deoxy-D-manno-octulosonate <=> Di[3-deoxy-D-manno-octulosonyl]-lipid IV(A) + CMP (R06285, EC 2.4.99.13). Catalysed by 3-deoxy-D-manno-octulosonic-acid transferase: kdtA.

## Other genes on the map
  rfaC_2 (KSMBR1_3934): hypothetical protein [K02841; EC 2.4.99.23]
  rfaF (KSMBR1_1397): hypothetical protein [K02843; EC 2.4.99.24]
  rfaF (KSMBR1_3211): hypothetical protein [K02843; EC 2.4.99.24]
  rfaG_2 (KSMBR1_3460): UDP-glucose:(heptosyl)LPS alpha-1,3-glucosyltransferase [K02844; EC 2.4.1.-]
